# Aminoacyl-tRNA biosynthesis - Gottschalkia acidurici
KEGG pathway cad00970
Organism: Gottschalkia acidurici (Prokaryotes > Bacteria > other Bacillota > Gottschalkia)
The steps and any description are KEGG's general ones. This genome's genes are matched to them by orthology.
Class: Genetic Information Processing > Translation

Reactions
- L-Tyrosine => L-Tyrosyl-tRNA(Tyr). ATP + L-Tyrosine + tRNA(Tyr) <=> AMP + Diphosphate + L-Tyrosyl-tRNA(Tyr) (R02918, EC 6.1.1.1). Catalysed by tyrosyl-tRNA synthetase: tyrS (Curi_c24060).
- L-Alanine => L-Alanyl-tRNA. ATP + L-Alanine + tRNA(Ala) <=> AMP + Diphosphate + L-Alanyl-tRNA (R03038, EC 6.1.1.7). Catalysed by alanyl-tRNA synthetase: alaS (Curi_c13350), Curi_c18440.
- L-Arginine => L-Arginyl-tRNA(Arg). ATP + L-Arginine + tRNA(Arg) <=> AMP + Diphosphate + L-Arginyl-tRNA(Arg) (R03646, EC 6.1.1.19). Catalysed by arginyl-tRNA synthetase: argS (Curi_c08670).
- L-Asparagine => L-Asparaginyl-tRNA(Asn). ATP + L-Asparagine + tRNA(Asn) <=> AMP + Diphosphate + L-Asparaginyl-tRNA(Asn) (R03648, EC 6.1.1.22). Catalysed by asparaginyl-tRNA synthetase: asnS (Curi_c13180).
- L-Asparaginyl-tRNA(Asn) => L-Aspartyl-tRNA(Asn). L-Asparaginyl-tRNA(Asn) + L-Glutamate + Orthophosphate + ADP <=> L-Aspartyl-tRNA(Asn) + L-Glutamine + ATP + H2O (R04212, EC 6.3.5.6). Catalysed by aspartyl-tRNA(Asn)/glutamyl-tRNA(Gln) amidotransferase subunit A: gatA (Curi_c03140); aspartyl-tRNA(Asn)/glutamyl-tRNA(Gln) amidotransferase subunit B: gatB (Curi_c03150); aspartyl-tRNA(Asn)/glutamyl-tRNA(Gln) amidotransferase subunit C: gatC (Curi_c03130).
- L-Cysteine => L-Cysteinyl-tRNA(Cys). ATP + L-Cysteine + tRNA(Cys) <=> AMP + Diphosphate + L-Cysteinyl-tRNA(Cys) (R03650, EC 6.1.1.16). Catalysed by cysteinyl-tRNA synthetase: cysS (Curi_c22870).
- L-Glutamate => L-Glutamyl-tRNA(Gln). ATP + L-Glutamate + tRNA(Gln) <=> AMP + Diphosphate + L-Glutamyl-tRNA(Gln) (R03651, EC 6.1.1.24). Catalysed by nondiscriminating glutamyl-tRNA synthetase: gltX (Curi_c22890).
- L-Glutamine => Glutaminyl-tRNA. ATP + L-Glutamine + tRNA(Gln) <=> AMP + Diphosphate + Glutaminyl-tRNA (R03652, EC 6.1.1.18). Catalysed by glutaminyl-tRNA synthetase: glnS (Curi_c18560).
- Glutaminyl-tRNA => L-Glutamyl-tRNA(Gln). Glutaminyl-tRNA + L-Glutamate + Orthophosphate + ADP <=> L-Glutamyl-tRNA(Gln) + L-Glutamine + ATP + H2O (R03905, EC 6.3.5.7). Catalysed by aspartyl-tRNA(Asn)/glutamyl-tRNA(Gln) amidotransferase subunit A: gatA; aspartyl-tRNA(Asn)/glutamyl-tRNA(Gln) amidotransferase subunit B: gatB; aspartyl-tRNA(Asn)/glutamyl-tRNA(Gln) amidotransferase subunit C: gatC.
- Glycine => Glycyl-tRNA(Gly). ATP + Glycine + tRNA(Gly) <=> AMP + Diphosphate + Glycyl-tRNA(Gly) (R03654, EC 6.1.1.14). Catalysed by glycyl-tRNA synthetase: glyS (Curi_c18070).
- L-Histidine => L-Histidyl-tRNA(His). ATP + L-Histidine + tRNA(His) <=> AMP + Diphosphate + L-Histidyl-tRNA(His) (R03655, EC 6.1.1.21). Catalysed by histidyl-tRNA synthetase: hisS1 (Curi_c17300), hisS2 (Curi_c28010).
- L-Isoleucine => L-Isoleucyl-tRNA(Ile). ATP + L-Isoleucine + tRNA(Ile) <=> AMP + Diphosphate + L-Isoleucyl-tRNA(Ile) (R03656, EC 6.1.1.5). Catalysed by isoleucyl-tRNA synthetase: ileS (Curi_c06150).
- L-Leucine => L-Leucyl-tRNA. ATP + L-Leucine + tRNA(Leu) <=> AMP + Diphosphate + L-Leucyl-tRNA (R03657, EC 6.1.1.4). Catalysed by leucyl-tRNA synthetase: leuS (Curi_c21260).
- L-Lysine => L-Lysyl-tRNA. ATP + L-Lysine + tRNA(Lys) <=> AMP + Diphosphate + L-Lysyl-tRNA (R03658, EC 6.1.1.6). Catalysed by lysyl-tRNA synthetase, class II: lysS (Curi_c23600).
- L-Methionine => L-Methionyl-tRNA. ATP + L-Methionine + tRNA(Met) <=> AMP + Diphosphate + L-Methionyl-tRNA (R03659, EC 6.1.1.10). Catalysed by methionyl-tRNA synthetase: metG (Curi_c01220).
- L-Methionyl-tRNA + 10-Formyltetrahydrofolate <=> Tetrahydrofolate + N-Formylmethionyl-tRNA (R03940, EC 2.1.2.9). Catalysed by methionyl-tRNA formyltransferase: fmt (Curi_c16840).
- L-Phenylalanine => L-Phenylalanyl-tRNA(Phe). ATP + L-Phenylalanine + tRNA(Phe) <=> AMP + Diphosphate + L-Phenylalanyl-tRNA(Phe) (R03660, EC 6.1.1.20). Catalysed by phenylalanyl-tRNA synthetase alpha chain: pheS (Curi_c08590); phenylalanyl-tRNA synthetase beta chain: pheT (Curi_c08600).
- L-Proline => L-Prolyl-tRNA(Pro). ATP + L-Proline + tRNA(Pro) <=> AMP + Diphosphate + L-Prolyl-tRNA(Pro) (R03661, EC 6.1.1.15). Catalysed by prolyl-tRNA synthetase: proS (Curi_c22910).
- L-Serine => L-Seryl-tRNA(Ser). ATP + L-Serine + tRNA(Ser) <=> AMP + Diphosphate + L-Seryl-tRNA(Ser) (R03662, EC 6.1.1.11). Catalysed by seryl-tRNA synthetase: serS (Curi_c00310).
- L-Threonine => L-Threonyl-tRNA(Thr). ATP + L-Threonine + tRNA(Thr) <=> AMP + Diphosphate + L-Threonyl-tRNA(Thr) (R03663, EC 6.1.1.3). Catalysed by threonyl-tRNA synthetase: thrS (Curi_c06070).
- L-Tryptophan => L-Tryptophanyl-tRNA(Trp). ATP + L-Tryptophan + tRNA(Trp) <=> AMP + Diphosphate + L-Tryptophanyl-tRNA(Trp) (R03664, EC 6.1.1.2). Catalysed by tryptophanyl-tRNA synthetase: trpS (Curi_c08150).
- L-Valine => L-Valyl-tRNA(Val). ATP + L-Valine + tRNA(Val) <=> AMP + Diphosphate + L-Valyl-tRNA(Val) (R03665, EC 6.1.1.9). Catalysed by valyl-tRNA synthetase: valS (Curi_c08220).
- L-Aspartate => L-Aspartyl-tRNA(Asp). tRNA(Asp) + L-Aspartate + ATP <=> L-Aspartyl-tRNA(Asp) + Diphosphate + AMP (R05577, EC 6.1.1.12). Catalysed by aspartyl-tRNA synthetase: aspS (Curi_c17290).
- L-Glutamate => L-Glutamyl-tRNA(Glu). tRNA(Glu) + L-Glutamate + ATP <=> L-Glutamyl-tRNA(Glu) + Diphosphate + AMP (R05578, EC 6.1.1.24). Catalysed by nondiscriminating glutamyl-tRNA synthetase: gltX.
- L-Serine => L-Seryl-tRNA(Sec). ATP + L-Serine + tRNA(Sec) <=> AMP + Diphosphate + L-Seryl-tRNA(Sec) (R08218, EC 6.1.1.11). Catalysed by seryl-tRNA synthetase: serS.
- L-Seryl-tRNA(Sec) => L-Selenocysteinyl-tRNA(Sec). L-Seryl-tRNA(Sec) + Selenophosphoric acid <=> L-Selenocysteinyl-tRNA(Sec) + Orthophosphate (R08219, EC 2.9.1.1). Catalysed by L-seryl-tRNA(Ser) seleniumtransferase: selA (Curi_c19700).

Other genes on the map
- trnN1 (Curi_c08810): tRNA Asn [K14220]
- trnN2 (Curi_c09000): tRNA Asn [K14220]
- trnN3 (Curi_c28810): tRNA Asn [K14220]
- trnD1 (Curi_c08860): tRNA Asp [K14221]
- trnD2 (Curi_c09060): tRNA Asp [K14221]
- trnD3 (Curi_c09220): tRNA Asp [K14221]
- trnD4 (Curi_c28480): tRNA Asp [K14221]
- trnC1 (Curi_c08490): tRNA Cys [K14222]
- trnC2 (Curi_c08920): tRNA Cys [K14222]
- trnQ1 (Curi_c09100): tRNA Gln [K14223]
- trnQ2 (Curi_c09270): tRNA Gln [K14223]
- trnQ3 (Curi_c28710): tRNA Gln [K14223]
- trnE1 (Curi_c08840): tRNA Glu [K14224]
- trnE2 (Curi_c09040): tRNA Glu [K14224]
- trnE3 (Curi_c09200): tRNA Glu [K14224]
- trnE4 (Curi_c28500): tRNA Glu [K14224]
- trnE5 (Curi_c28760): tRNA Glu [K14224]
- trnH1 (Curi_c03290): tRNA His [K14226]
- trnH2 (Curi_c08910): tRNA His [K14226]
- trnI1 (Curi_c09170): tRNA Ile [K14227]
- trnI2 (Curi_c09320): tRNA Ile [K14227]
- trnF1 (Curi_c08470): tRNA Phe [K14231]
- trnF2 (Curi_c09190): tRNA Phe [K14231]
- trnF3 (Curi_c09340): tRNA Phe [K14231]
- trnP1 (Curi_c09160): tRNA Pro [K14232]
- trnP2 (Curi_c09310): tRNA Pro [K14232]
- trnP3 (Curi_c28680): tRNA Pro [K14232]
- trnW (Curi_c09150): tRNA Trp [K14235]
- trnY1 (Curi_c08880): tRNA Tyr [K14236]
- trnY2 (Curi_c09240): tRNA Tyr [K14236]
- trnY3 (Curi_c28740): tRNA Tyr [K14236]
- trnU (Curi_c19340): tRNA Sec [K14238]
